Glycogen biosynthesis in Lacipirellula limnantheis

Class: Glycan biosynthesis. Proteins placed by automatic annotation (unreviewed entries).

Member: glucose-1-phosphate adenylyltransferase (EC 2.7.7.27). Genes: glgC_2 (I41_55480, A0A517U6N7)
  alpha-D-glucose 1-phosphate + ATP + H(+) = ADP-alpha-D-glucose + diphosphate [RHEA:12120]
Member: starch synthase (EC 2.4.1.21). Genes: glgA_2 (I41_52390, A0A517U5U1)
  [(1->4)-alpha-D-glucosyl](n) + ADP-alpha-D-glucose = [(1->4)-alpha-D-glucosyl](n+1) + ADP + H(+) [RHEA:18189]
Other members. Genes: glgC_1 (I41_12580, A0A517TUP6), glgB (I41_20230, A0A517TWT2)
